Ribosome 30S subunit in Aurantiacibacter gangjinensis JCM 15420

Genome GCF_001886695.1 (Alphaproteobacteria); 19 of 21 orthologous groups present.

- RpsA, Ribosomal protein S1 (COG0539): BMF35_RS08210 (WP_047005527.1, 568 aa)
- RpsB, Ribosomal protein S2 (COG0052): BMF35_RS10985 (WP_047005974.1, 261 aa)
- RpsC, Ribosomal protein S3 (COG0092): BMF35_RS07495 (WP_047005412.1, 231 aa)
- RpsD, Ribosomal protein S4 or related protein (COG0522): BMF35_RS09145 (WP_047005671.1, 204 aa)
- RpsE, Ribosomal protein S5 (COG0098): BMF35_RS07550 (WP_047005423.1, 265 aa)
- RpsF, Ribosomal protein S6 (COG0360): BMF35_RS08345 (WP_047005549.1, 121 aa)
- RpsG, Ribosomal protein S7 (COG0049): BMF35_RS07445 (WP_047005403.1, 156 aa)
- RpsH, Ribosomal protein S8 (COG0096): BMF35_RS07535 (WP_047005420.1, 131 aa)
- RpsI, Ribosomal protein S9 (COG0103): BMF35_RS03265 (WP_047006898.1, 180 aa)
- RpsJ, Ribosomal protein S10 (COG0051): BMF35_RS07460 (WP_010234663.1, 103 aa)
- RpsL, Ribosomal protein S12 (COG0048): BMF35_RS07440 (WP_047005402.1, 123 aa)
- RpsM, Ribosomal protein S13 (COG0099): BMF35_RS07580 (WP_047005429.1, 122 aa)
- RpsN, Ribosomal protein S14 (COG0199): BMF35_RS07530 (WP_047005419.1, 101 aa)
- RpsO, Ribosomal protein S15P/S13E (COG0184): BMF35_RS00430 (WP_047006221.1, 89 aa)
- RpsP, Ribosomal protein S16 (COG0228): BMF35_RS08255 (WP_047005532.1, 180 aa)
- RpsR, Ribosomal protein S18 (COG0238): BMF35_RS08340 (WP_047005548.1, 74 aa)
- RpsS, Ribosomal protein S19 (COG0185): BMF35_RS07485 (WP_047005410.1, 91 aa)
- RpsT, Ribosomal protein S20 (COG0268): BMF35_RS12180 (WP_047007849.1, 86 aa)
- RpsU, Ribosomal protein S21 (COG0828): BMF35_RS01320 (WP_047006362.1, 68 aa)
Not found in this genome: RpsK (COG0100), RpsQ (COG0186)
